A KEGG organism pathway
Organism: Staphylococcus nepalensis (Prokaryotes > Bacteria > Bacilli > Staphylococcus)
Genes are placed on KEGG's reference pathway by orthology. The organism may not use every step.

## Interactions and regulation (reference wiring, genes placed by orthology)
* Key: -> activation, -| inhibition, => induced expression, =| repressed expression, --- binding, -+- dissociation, ..> indirect effect, -/- lost interaction, ... state change.
* Orthophosphate is linked to BJD96_05930 [phoR] (relation type not given)
* BJD96_05930 [phoR] -> BJD96_05925 [phoB1] (phosphorylation)
* BJD96_05925 [phoB1] => BJD96_03285 [ALP]
* BJD96_04945 [vraS] -> BJD96_04950 [vraR] (phosphorylation)
* Oxygen is linked to BJD96_06875 [resE] (relation type not given)
* BJD96_06875 [resE] -> BJD96_06870 [resD] (phosphorylation)
* BJD96_06870 [resD] => BJD96_09360 [COX15]
* BJD96_00120 [vicK] -> BJD96_00115 [vicR] (phosphorylation)
* Oxygen is linked to BJD96_02835 [nreB] (relation type not given)
* BJD96_02835 [nreB] -> BJD96_02840 [nreC] (phosphorylation)
* BJD96_02840 [nreC] => BJD96_02845 [narT]; BJD96_02830 [nreA]; BJD96_02835 [nreB]; BJD96_02840 [nreC]; BJD96_02810 [narG]; BJD96_02815 [narH]; BJD96_02820 [narJ]; BJD96_02825 [narI]
* BJD96_11560 [graS] -> BJD96_11565 [graR] (phosphorylation)
* BJD96_11565 [graR] => BJD96_07565 [mprF]; BJD96_10200 [dltA]; BJD96_10195 [dltB]; BJD96_10190 [dltC]; BJD96_10185 [dltD]
* BJD96_07190 [arlS] -> BJD96_07185 [arlR] (phosphorylation)
* BJD96_00450 [malR] => BJD96_00460 [ME2]/BJD96_05885 [ME2]; BJD96_00455 [maeN]
* BJD96_04665 [agrD] is linked to BJD96_04660 [agrC] via AIP-1/AIP-2/AIP-3
* BJD96_04660 [agrC] -> BJD96_04655 [agrA] (phosphorylation)

## Genes
* BJD96_05930: histidine kinase [K07636; EC 2.7.13.3]
* BJD96_05925: DNA-binding response regulator [K07658]
* BJD96_03285: alkaline phosphatase [K01077; EC 3.1.3.1]
* BJD96_07345: thioredoxine reductase [K02040]
* BJD96_05735: serine protease [K04771; EC 3.4.21.107]
* BJD96_13795: transporter [K07793]
* BJD96_13800: tripartite tricarboxylate transporter TctB family protein [K07794]
* BJD96_06875: two-component sensor histidine kinase [K07651; EC 2.7.13.3]
* BJD96_06870: DNA-binding response regulator [K07775]
* BJD96_09360: heme A synthase [K02259; EC 1.17.99.9]
* BJD96_00120: PAS domain-containing sensor histidine kinase [K07652; EC 2.7.13.3]
* BJD96_00115: DNA-binding response regulator [K07668]
* BJD96_00005: chromosomal replication initiation protein DnaA [K02313]
* BJD96_01940: bacitracin ABC transporter ATP-binding protein [K11631]
* BJD96_01945: bacitracin ABC transporter permease [K11632]
* BJD96_11560: histidine kinase [K19077; EC 2.7.13.3]
* BJD96_11565: DNA-binding response regulator [K19078]
* BJD96_10200: D-alanine--poly(phosphoribitol) ligase subunit 1 [K03367; EC 6.1.1.13]
* BJD96_10195: D-alanyl-lipoteichoic acid biosynthesis protein DltB [K03739]
* BJD96_10190: D-alanine--poly(phosphoribitol) ligase subunit 2 [K14188; EC 6.1.1.13]
* BJD96_10185: D-alanyl-lipoteichoic acid biosynthesis protein DltD [K03740]
* BJD96_07565: phosphatidylglycerol lysyltransferase [K14205; EC 2.3.2.3]
* BJD96_00790: hypothetical protein [K07260; EC 3.4.17.14]
* BJD96_07190: two-component sensor histidine kinase [K18940; EC 2.7.13.3]
* BJD96_07185: DNA-binding response regulator [K18941]
* BJD96_10095: kinase [K06347]
* BJD96_00450: two-component system response regulator DcuR [K11615]
* BJD96_00460: malate dehydrogenase [K00027; EC 1.1.1.38]
* BJD96_05885: malate dehydrogenase [K00027; EC 1.1.1.38]
* BJD96_00455: malate permease [K11616]
* BJD96_04670: accessory regulator AgrB [K07813]
* BJD96_04665: accessory regulator AgrD [K07800]
* BJD96_04660: histidine kinase [K07706; EC 2.7.13.3]
* BJD96_04655: DNA-binding response regulator [K07707]
* BJD96_02810: nitrate reductase subunit alpha [K00370; EC 1.7.5.1, 1.7.99.-]
* BJD96_02815: nitrate reductase subunit beta [K00371; EC 1.7.5.1, 1.7.99.-]
* BJD96_02825: respiratory nitrate reductase subunit gamma [K00374; EC 1.7.5.1, 1.7.99.-]
* BJD96_02820: nitrate reductase molybdenum cofactor assembly chaperone [K00373]
* BJD96_04945: two-component sensor histidine kinase [K07681; EC 2.7.13.3]
* BJD96_04950: DNA-binding response regulator [K07694]
* BJD96_02835: two-component sensor histidine kinase [K07683; EC 2.7.13.3]
* BJD96_02840: DNA-binding response regulator [K07696]
* BJD96_02830: hypothetical protein [K10851]
* BJD96_02845: nitrate transporter NarT [K10850]
* BJD96_08090: type I glutamate--ammonia ligase [K01915; EC 6.3.1.2]
* BJD96_02060: 3-ketoacyl-CoA thiolase [K00626; EC 2.3.1.9]
* BJD96_12020: acetyl-CoA acetyltransferase [K00626; EC 2.3.1.9]
* BJD96_12190: TRAP transporter [K11688]
* BJD96_12185: C4-dicarboxylate ABC transporter permease [K11689]
* BJD96_09500: cytochrome D ubiquinol oxidase subunit I [K00425; EC 7.1.1.7]
* BJD96_09495: cytochrome D ubiquinol oxidase subunit II [K00426; EC 7.1.1.7]
* BJD96_04965: protein-tyrosine-phosphatase [K25307; EC 3.1.3.48]
* BJD96_04245: UDP-N-acetylglucosamine 2-epimerase [K01791; EC 5.1.3.14]

The pathway described above: Two-component system - Staphylococcus nepalensis
KEGG pathway snl02020
Class: Environmental Information Processing > Signal transduction

Two-component signal transduction systems enable bacteria to sense, respond, and adapt to changes in their environment or in their intracellular state. Each two-component system consists of a sensor protein-histidine kinase (HK) and a response regulator (RR). In the prototypical two-component pathway, the sensor HK phosphorylates its own conserved His residue in response to a signal(s) in the environment. Subsequently, the phosphoryl group of HK is transferred onto a specific Asp residue on the RR. The activated RR can then effect changes in cellular physiology, often by regulating gene expression. Two-component pathways thus often enable cells to sense and respond to stimuli by inducing changes in transcription.
